Organism: Punica granatum
Source: MapMan bin assignment (PLAZA 5.0)

Polypeptide (4):
PGR004G1939, PGR042G1232, PGR044G1259, PGR102G0903

Receptor (1):
PGR042G0627

MapMan bin: Phytohormone action > signalling peptides > NCRP (non-cysteine-rich-peptide) category > TDL-peptide activity
Identifier: 11.10.1.7
Parent bin: Phytohormone action > signalling peptides > NCRP (non-cysteine-rich-peptide) category
Child terms with annotated genes: Phytohormone action > signalling peptides > NCRP (non-cysteine-rich-peptide) category > TDL-peptide activity > TDL-precursor polypeptide (4); Phytohormone action > signalling peptides > NCRP (non-cysteine-rich-peptide) category > TDL-peptide activity > TDL-peptide receptor (EMS1/MSP1) (1)
